Thiamine diphosphate biosynthesis in Anoxybacteroides amylolyticum

Class: Cofactor biosynthesis. Proteins placed by automatic annotation (unreviewed entries).

Sub-pathway: 4-methyl-5-(2-phosphoethyl)-thiazole from 5-(2-hydroxyethyl)-4-methylthiazole
Step 1 of 1: hydroxyethylthiazole kinase (EC 2.7.1.50). Genes: thiM (GFC30_1808, A0A167T4Y3)
  5-(2-hydroxyethyl)-4-methylthiazole + ATP = 4-methyl-5-(2-phosphooxyethyl)-thiazole + ADP + H(+) [RHEA:24212]

Sub-pathway: thiamine phosphate from 4-amino-2-methyl-5-diphosphomethylpyrimidine and 4-methyl-5-(2-phosphoethyl)-thiazole
Step 1 of 1: thiamine phosphate synthase (EC 2.5.1.3). Genes: thiE (GFC30_1810, A0A160F629)
  4-methyl-5-(2-phosphooxyethyl)-thiazole + 4-amino-2-methyl-5-(diphosphooxymethyl)pyrimidine + H(+) = thiamine phosphate + diphosphate [RHEA:22328]
  2-(2-carboxy-4-methylthiazol-5-yl)ethyl phosphate + 4-amino-2-methyl-5-(diphosphooxymethyl)pyrimidine + 2 H(+) = thiamine phosphate + CO2 + diphosphate [RHEA:47848]
  2-[(2R,5Z)-2-carboxy-4-methylthiazol-5(2H)-ylidene]ethyl phosphate + 4-amino-2-methyl-5-(diphosphooxymethyl)pyrimidine + 2 H(+) = thiamine phosphate + CO2 + diphosphate [RHEA:47844]

Not placed at a step:
Member: glycine oxidase (EC 1.4.3.19). Genes: thiO (GFC30_1000, A0A161HTP3)
  glycine + O2 + H2O = glyoxylate + H2O2 + NH4(+) [RHEA:11532]
Member: tRNA uracil 4-sulfurtransferase (EC 2.8.1.4). Genes: thiI (GFC30_3087, A0A160F6M1)
  [ThiI sulfur-carrier protein]-S-sulfanyl-L-cysteine + a uridine in tRNA + 2 reduced [2Fe-2S]-[ferredoxin] + ATP + H(+) = [ThiI sulfur-carrier protein]-L-cysteine + a 4-thiouridine in tRNA + 2 oxidized [2Fe-2S]-[ferredoxin] + AMP + diphosphate [RHEA:24176]
  [ThiS sulfur-carrier protein]-C-terminal Gly-Gly-AMP + S-sulfanyl-L-cysteinyl-[cysteine desulfurase] + AH2 = [ThiS sulfur-carrier protein]-C-terminal-Gly-aminoethanethioate + L-cysteinyl-[cysteine desulfurase] + A + AMP + 2 H(+) [RHEA:43340]
Member: phosphomethylpyrimidine synthase (EC 4.1.99.17). Genes: thiC (GFC30_796, A0A160F1I6)
  5-amino-1-(5-phospho-beta-D-ribosyl)imidazole + S-adenosyl-L-methionine = 4-amino-2-methyl-5-(phosphooxymethyl)pyrimidine + CO + 5'-deoxyadenosine + formate + L-methionine + 3 H(+) [RHEA:24840]
Member: thiazole synthase (EC 2.8.1.10). Genes: thiG (GFC30_1002, A0A160F225)
  [ThiS sulfur-carrier protein]-C-terminal-Gly-aminoethanethioate + 2-iminoacetate + 1-deoxy-D-xylulose 5-phosphate = [ThiS sulfur-carrier protein]-C-terminal Gly-Gly + 2-[(2R,5Z)-2-carboxy-4-methylthiazol-5(2H)-ylidene]ethyl phosphate + 2 H2O + H(+) [RHEA:26297]
